D-alanine biosynthesis in Bdellovibrio bacteriovorus HD100

Class: Amino-acid biosynthesis. Proteins placed by automatic annotation (unreviewed entries).

Sub-pathway: D-alanine from L-alanine
Step 1 of 1: alanine racemase (EC 5.1.1.1). Genes: alr (Bd3124, Q6MIN0)
  L-alanine = D-alanine [RHEA:20249]
